Purine metabolism - Candidatus Rhabdochlamydia porcellionis
KEGG pathway rpor00230
Organism: Candidatus Rhabdochlamydia porcellionis (Prokaryotes > Bacteria > Chlamydiota > Rhabdochlamydia)
Derived from the reference map by orthology, which does not show that the pathway is active here.
Class: Metabolism > Nucleotide metabolism

Adenine ribonucleotide biosynthesis, IMP => ADP,ATP (module M00049, complete in this genome)
1. IMP => N6-(1,2-Dicarboxyethyl)-AMP. GTP + IMP + L-Aspartate <=> GDP + Orthophosphate + N6-(1,2-Dicarboxyethyl)-AMP (R01135, EC 6.3.4.4). Catalysed by adenylosuccinate synthase: RHAB15C_0000146.
2. N6-(1,2-Dicarboxyethyl)-AMP => AMP. N6-(1,2-Dicarboxyethyl)-AMP <=> Fumarate + AMP (R01083, EC 4.3.2.2). Catalysed by adenylosuccinate lyase: RHAB15C_0000013.
3. AMP <=> ADP. ATP + AMP <=> 2 ADP (R00127, EC 2.7.4.3). Catalysed by adenylate kinase: RHAB15C_0000909.
4. ADP <=> ATP. ATP + NDP <=> ADP + Nucleoside triphosphate (R00331, EC 2.7.4.6). Catalysed by nucleoside-diphosphate kinase: RHAB15C_0001077.

Deoxyribonucleotide biosynthesis, ADP/GDP/CDP/UDP => dATP/dGTP/dCTP/dUTP (module M00053, complete in this genome)
1. ADP => dADP. dADP + Thioredoxin disulfide + H2O <=> Thioredoxin + ADP (R02017, EC 1.17.4.1). Catalysed by ribonucleoside-diphosphate reductase alpha chain: RHAB15C_0000412; ribonucleoside-diphosphate reductase beta chain: RHAB15C_0000411.
2. dADP <=> dATP. ATP + dADP <=> ADP + dATP (R01137, EC 2.7.4.6). Catalysed by nucleoside-diphosphate kinase: RHAB15C_0001077.
3. New starting compound: GDP => dGDP. dGDP + Thioredoxin disulfide + H2O <=> GDP + Thioredoxin (R02019, EC 1.17.4.1). Catalysed by ribonucleoside-diphosphate reductase alpha chain: RHAB15C_0000412; ribonucleoside-diphosphate reductase beta chain: RHAB15C_0000411.
4. dGDP <=> dGTP. ATP + dGDP <=> ADP + dGTP (R01857, EC 2.7.4.6). Catalysed by nucleoside-diphosphate kinase: RHAB15C_0001077.
5. New starting compound: CDP => dCDP. dCDP + Thioredoxin disulfide + H2O <=> Thioredoxin + CDP (R02024, EC 1.17.4.1). Catalysed by ribonucleoside-diphosphate reductase alpha chain: RHAB15C_0000412; ribonucleoside-diphosphate reductase beta chain: RHAB15C_0000411.
6. dCDP => dCTP. ATP + dCDP <=> ADP + dCTP (R02326, EC 2.7.4.6). Catalysed by nucleoside-diphosphate kinase: RHAB15C_0001077.
7. New starting compound: UDP => dUDP. dUDP + Thioredoxin disulfide + H2O <=> Thioredoxin + UDP (R02018, EC 1.17.4.1). Catalysed by ribonucleoside-diphosphate reductase alpha chain: RHAB15C_0000412; ribonucleoside-diphosphate reductase beta chain: RHAB15C_0000411.
8. dUDP => dUTP. ATP + dUDP <=> ADP + dUTP (R02331, EC 2.7.4.6). Catalysed by nucleoside-diphosphate kinase: RHAB15C_0001077.

Adenine ribonucleotide degradation, AMP => Urate (module M00958, partly present)
1. AMP => IMP. Reaction R00181. No gene is listed for this step.
2. IMP => Inosine. IMP + H2O <=> Inosine + Orthophosphate (R01126, EC 3.1.3.5). Catalysed by 5'/3'-nucleotidase: RHAB15C_0000918.
3. From the substrate of step 1: AMP => Adenosine. AMP + H2O <=> Adenosine + Orthophosphate (R00183, EC 3.1.3.5). Catalysed by 5'/3'-nucleotidase: RHAB15C_0000918.
4. Adenosine => Inosine. Adenosine + H2O <=> Inosine + Ammonia (R01560, EC 3.5.4.4). Catalysed by purine-nucleoside/S-methyl-5'-thioadenosine phosphorylase / adenosine deaminase: RHAB15C_0001215.
5. Inosine <=> Hypoxanthine. Inosine + Orthophosphate <=> Hypoxanthine + alpha-D-Ribose 1-phosphate (R01863, EC 2.4.2.1). Catalysed by purine-nucleoside/S-methyl-5'-thioadenosine phosphorylase / adenosine deaminase: RHAB15C_0001215.
6. Hypoxanthine => Xanthine. Reaction R01768 or R01769. No gene is listed for this step.
7. Xanthine => Urate. Reaction R02103 or R02107. No gene is listed for this step.

Guanine ribonucleotide biosynthesis, IMP => GDP,GTP (module M00050, partly present)
1. IMP => Xanthosine 5'-phosphate. IMP + NAD+ + H2O <=> Xanthosine 5'-phosphate + NADH + H+ (R01130, EC 1.1.1.205). Catalysed by IMP dehydrogenase: RHAB15C_0000673.
2. Xanthosine 5'-phosphate => GMP. Reaction R01230 or R01231. No gene is listed for this step.
3. GMP <=> GDP. ATP + GMP <=> ADP + GDP (R00332, EC 2.7.4.8). Catalysed by guanylate kinase: RHAB15C_0000850.
4. GDP <=> GTP. ATP + GDP <=> ADP + GTP (R00330, EC 2.7.4.6). Catalysed by nucleoside-diphosphate kinase: RHAB15C_0001077.

Guanine ribonucleotide degradation, GMP => Urate (module M00959, partly present)
1. GMP => Guanosine. GMP + H2O <=> Guanosine + Orthophosphate (R01227, EC 3.1.3.5). Catalysed by 5'/3'-nucleotidase: RHAB15C_0000918.
2. Guanosine <=> Guanine. Guanosine + Orthophosphate <=> Guanine + alpha-D-Ribose 1-phosphate (R02147, EC 2.4.2.1). Catalysed by purine-nucleoside/S-methyl-5'-thioadenosine phosphorylase / adenosine deaminase: RHAB15C_0001215.
3. Guanine => Xanthine. Reaction R01676. No gene is listed for this step.
4. Xanthine => Urate. Reaction R02103 or R02107. No gene is listed for this step.

Further reactions
1-(5'-Phosphoribosyl)-5-amino-4-(N-succinocarboxamide)-imidazole <=> 1-(5'-Phosphoribosyl)-5-amino-4-imidazolecarboxamide. 1-(5'-Phosphoribosyl)-5-amino-4-(N-succinocarboxamide)-imidazole <=> Fumarate + 1-(5'-Phosphoribosyl)-5-amino-4-imidazolecarboxamide (R04559, EC 4.3.2.2). Catalysed by adenylosuccinate lyase: RHAB15C_0000013.
D-Ribose 5-phosphate => 5-Phospho-alpha-D-ribose 1-diphosphate. ATP + D-Ribose 5-phosphate <=> AMP + 5-Phospho-alpha-D-ribose 1-diphosphate (R01049, EC 2.7.6.1). Catalysed by ribose-phosphate pyrophosphokinase: RHAB15C_0000972.
AMP => Adenine. AMP + H2O <=> Adenine + D-Ribose 5-phosphate (R00182, EC 3.2.2.4). Catalysed by AMP nucleosidase: RHAB15C_0001104.
Hypoxanthine => IMP. IMP + Diphosphate <=> Hypoxanthine + 5-Phospho-alpha-D-ribose 1-diphosphate (R01132, EC 2.4.2.8). Catalysed by hypoxanthine phosphoribosyltransferase: RHAB15C_0000922.
dAMP <=> dADP. ATP + dAMP <=> ADP + dADP (R01547, EC 2.7.4.3). Catalysed by adenylate kinase: RHAB15C_0000909.
dAMP <=> Deoxyadenosine. dAMP + H2O <=> Deoxyadenosine + Orthophosphate (R02088, EC 3.1.3.5). Catalysed by 5'/3'-nucleotidase: RHAB15C_0000918.
Adenosine <=> Adenine. Adenosine + Orthophosphate <=> Adenine + alpha-D-Ribose 1-phosphate (R01561, EC 2.4.2.1). Catalysed by purine-nucleoside/S-methyl-5'-thioadenosine phosphorylase / adenosine deaminase: RHAB15C_0001215.
Xanthine => Xanthosine 5'-phosphate. Xanthosine 5'-phosphate + Diphosphate <=> Xanthine + 5-Phospho-alpha-D-ribose 1-diphosphate (R02142, EC 2.4.2.8). Catalysed by hypoxanthine phosphoribosyltransferase: RHAB15C_0000922.
Xanthosine 5'-phosphate => Xanthosine. Xanthosine 5'-phosphate + H2O <=> Xanthosine + Orthophosphate (R02719, EC 3.1.3.5). Catalysed by 5'/3'-nucleotidase: RHAB15C_0000918.
ATP => AMP. ATP + H2O <=> AMP + Diphosphate (R00087, EC 3.6.1.9). Catalysed by nucleoside triphosphate diphosphatase: RHAB15C_0000777.
ATP => 3',5'-Cyclic AMP. ATP <=> 3',5'-Cyclic AMP + Diphosphate (R00089, EC 4.6.1.1). Catalysed by adenylate cyclase: RHAB15C_0000718.
Guanine => GMP. GMP + Diphosphate <=> Guanine + 5-Phospho-alpha-D-ribose 1-diphosphate (R01229, EC 2.4.2.8). Catalysed by hypoxanthine phosphoribosyltransferase: RHAB15C_0000922.
dGTP => dGMP. dGTP + H2O <=> dGMP + Diphosphate (R01855, EC 3.6.1.-). Catalysed by XTP/dITP diphosphohydrolase: RHAB15C_0001324.
dGMP <=> Deoxyguanosine. dGMP + H2O <=> Deoxyguanosine + Orthophosphate (R01968, EC 3.1.3.5). Catalysed by 5'/3'-nucleotidase: RHAB15C_0000918.
dGMP <=> dGDP. ATP + dGMP <=> ADP + dGDP (R02090, EC 2.7.4.8). Catalysed by guanylate kinase: RHAB15C_0000850.
N6-Succino-2-amino-2'-deoxyadenylate => dZMP. N6-Succino-2-amino-2'-deoxyadenylate <=> dZMP + Fumarate (R12851, EC 4.3.2.2). Catalysed by adenylosuccinate lyase: RHAB15C_0000013.
dZMP => dZDP. dZMP + ATP <=> dZDP + ADP (R12852, EC 2.7.4.8). Catalysed by guanylate kinase: RHAB15C_0000850.
dZDP => dZTP. dZDP + ATP <=> dZTP + ADP (R12853, EC 2.7.4.6). Catalysed by nucleoside-diphosphate kinase: RHAB15C_0001077.
GTP => GMP. GTP + H2O <=> GMP + Diphosphate (R00426, EC 3.6.1.9). Catalysed by nucleoside triphosphate diphosphatase: RHAB15C_0000777.
GTP => 3',5'-Cyclic GMP. GTP <=> 3',5'-Cyclic GMP + Diphosphate (R00434, EC 4.6.1.1). Catalysed by adenylate cyclase: RHAB15C_0000718.
IDP <=> ITP. ATP + IDP <=> ADP + ITP (R00722, EC 2.7.4.6). Catalysed by nucleoside-diphosphate kinase: RHAB15C_0001077.
ITP => IMP. ITP + H2O <=> IMP + Diphosphate (R00720, EC 3.6.1.66). Catalysed by XTP/dITP diphosphohydrolase: RHAB15C_0001324; nucleoside triphosphate diphosphatase: RHAB15C_0000777.
ADP-ribose => D-Ribose 5-phosphate. ADP-ribose + H2O <=> AMP + D-Ribose 5-phosphate (R01054, EC 3.6.1.13, 3.6.1.-). Catalysed by ADP-ribose diphosphatase: RHAB15C_0000491.
alpha-D-Ribose 1-phosphate <=> D-Ribose 5-phosphate (R01057, EC 5.4.2.2). Catalysed by phosphoglucomutase: RHAB15C_0000361.
XTP => Xanthosine 5'-phosphate. XTP + H2O <=> Xanthosine 5'-phosphate + Diphosphate (R02720, EC 3.6.1.66). Catalysed by XTP/dITP diphosphohydrolase: RHAB15C_0001324.
dIDP <=> dITP. ATP + dIDP <=> ADP + dITP (R03530, EC 2.7.4.6). Catalysed by nucleoside-diphosphate kinase: RHAB15C_0001077.
dITP => 2'-Deoxyinosine 5'-phosphate. dITP + H2O <=> 2'-Deoxyinosine 5'-phosphate + Diphosphate (R03531, EC 3.6.1.66). Catalysed by XTP/dITP diphosphohydrolase: RHAB15C_0001324.
3'-AMP => Adenosine. 3'-AMP + H2O <=> Adenosine + Orthophosphate (R01562, EC 3.1.3.6). Catalysed by 5'/3'-nucleotidase: RHAB15C_0000918.
Guanosine 3'-phosphate => Guanosine. Guanosine 3'-phosphate + H2O <=> Guanosine + Orthophosphate (R02148, EC 3.1.3.6). Catalysed by 5'/3'-nucleotidase: RHAB15C_0000918.

Compounds on the reference map, across all species
ATP; ADP; CO2; Ammonia; AMP; GDP; Glycine; DNA; GTP; RNA; Glyoxylate; 3'-Phosphoadenylyl sulfate; Adenosine 3',5'-bisphosphate; Sulfate; L-Glutamine; ITP; Urea; IDP; D-Ribose 5-phosphate; 5-Phospho-alpha-D-ribose 1-diphosphate; IMP; dATP; GMP; Adenine; Carbamoyl phosphate; dADP; Oxalate; Adenosine; Adenylyl sulfate; Guanine; Hypoxanthine; dGTP; HCO3-; Inosine; ADP-ribose; Deoxyguanosine; dAMP; dGDP; dGMP; Urate; Xanthine; Guanosine; Allantoate; Deoxyadenosine; 3',5'-Cyclic AMP; (S)-Ureidoglycolate; alpha-D-Ribose 1-phosphate; Xanthosine 5'-phosphate; XTP; Oxalureate; 3',5'-Cyclic GMP; Guanosine 3',5'-bis(diphosphate); P1,P4-Bis(5'-adenosyl)tetraphosphate; P1,P4-Bis(5'-guanosyl) tetraphosphate; dIDP; dITP; 3'-AMP; Oxamate; Xanthosine; (S)-Ureidoglycine; (R)(-)-Allantoin; (S)-Allantoin; 2',3'-Cyclic AMP; N-Formiminoglycine; 5-Phosphoribosylamine; Aminoimidazole ribotide; Adenosine tetraphosphate; Inosine 5'-tetraphosphate; N6-(1,2-Dicarboxyethyl)-AMP; 5'-Phosphoribosylglycinamide; 5-Amino-4-imidazolecarboxyamide; 5'-Phosphoribosyl-N-formylglycinamide; P1,P4-Bis(5'-xanthosyl) tetraphosphate; Guanosine 3'-diphosphate 5'-triphosphate; 2-(Formamido)-N1-(5'-phosphoribosyl)acetamidine; 1-(5'-Phosphoribosyl)-5-amino-4-imidazolecarboxamide; 1-(5'-Phosphoribosyl)-5-formamido-4-imidazolecarboxamide; 1-(5-Phospho-D-ribosyl)-5-amino-4-imidazolecarboxylate; 1-(5'-Phosphoribosyl)-5-amino-4-(N-succinocarboxamide)-imidazole; 5-Aminoimidazole; Deoxyinosine; Urate-3-ribonucleoside; 5-Ureido-4-imidazole carboxylate; 5-Amino-4-imidazole carboxylate; Acetyl adenylate; Guanosine 3'-phosphate; 2',3'-Cyclic GMP; Imidazolone; 2'-Deoxyinosine 5'-phosphate; P1,P3-Bis(5'-adenosyl) triphosphate; 5'-Benzoylphosphoadenosine; 5'-Butyrylphosphoinosine; 5-Hydroxyisourate; 5-Hydroxy-2-oxo-4-ureido-2,5-dihydro-1H-imidazole-5-carboxylate; 5-Carboxyamino-1-(5-phospho-D-ribosyl)imidazole; N6-Succino-2-amino-2'-deoxyadenylate; dZMP; dZDP; dZTP; 8-Hydroxyadenine; 2,8-Dihydroxyadenine

Modules complete in this genome
Adenine ribonucleotide biosynthesis, IMP => ADP,ATP (M00049)
Deoxyribonucleotide biosynthesis, ADP/GDP/CDP/UDP => dATP/dGTP/dCTP/dUTP (M00053)
PRPP biosynthesis, ribose-5P => PRPP (M00005)

Related pathways
Pentose phosphate pathway; Arginine biosynthesis; Alanine, aspartate and glutamate metabolism; Glycine, serine and threonine metabolism; Glyoxylate and dicarboxylate metabolism; Thiamine metabolism; Folate biosynthesis
